Oxidoreductases: acting on the CH-OH group of donors (EC 1.1) in the metabolic network seed_Seed208964_1 of Pseudomonas aeruginosa (strain ATCC 15692 / DSM 22644 / CIP 104116 / JCM 14847 / LMG 12228 / 1C / PRS 101 / PAO1)

- D-Glycerate:NAD+ 2-oxidoreductase (rxn01011): (R)-glycerate + NAD(+) <=> NADH + H(+) + 3-hydroxypyruvate [cytoplasm]. Genes: peg.3895. EC 1.1.1.81
- Glycolate:NAD+ oxidoreductase (rxn00512): NADH + H(+) + glyoxylate <=> NAD(+) + glycolate [cytoplasm]. Genes: peg.3895. EC 1.1.1.79, 1.1.1.81, 1.1.1.26
- glycolate:NADP+ oxidoreductase (rxn00324): NADP(+) + glycolate <=> NADPH + H(+) + glyoxylate [cytoplasm]. Genes: peg.3895. EC 1.1.1.79
- D-Glycerate:NADP+ 2-oxidoreductase (rxn01013): (R)-glycerate + NADP(+) <=> NADPH + H(+) + 3-hydroxypyruvate [cytoplasm]. Genes: peg.3895. EC 1.1.1.81, 1.1.1.79
- Glycolate:oxygen 2-oxidoreductase (rxn00333): glycolate + O2 => glyoxylate + H2O2 [cytoplasm]. Genes: peg.5352. EC 1.1.3.15
- (S)-3-hydroxyacyl-CoA:NAD+ oxidoreductase (rxn04750): 3-oxoadipyl-CoA + NADH + H(+) <=> (3S)-3-hydroxyadipyl-CoA + NAD(+) [cytoplasm]. Genes: peg.5185. EC 1.1.1.35
- (R)-Glycerate:NAD+ oxidoreductase (rxn01280): (R)-glycerate + NAD(+) <=> NADH + H(+) + 2-hydroxy-3-oxopropanoate [cytoplasm]. Genes: peg.1501 or peg.1577 or peg.3312. EC 1.1.1.60
- L-homoserine:NADP+ oxidoreductase (rxn01302): NADP(+) + L-homoserine <=> NADPH + H(+) + L-aspartate 4-semialdehyde [cytoplasm]. Genes: peg.3735. EC 1.1.1.3
- L-Homoserine:NAD+ oxidoreductase (rxn01301): NADH + H(+) + L-aspartate 4-semialdehyde <=> NAD(+) + L-homoserine [cytoplasm]. Genes: peg.3735. EC 1.1.1.3
- 3-Isopropylmalate:NAD+ oxidoreductase (rxn03062): NADH + (2S)-2-isopropyl-3-oxosuccinate + H(+) <=> NAD(+) + (2R,3S)-3-isopropylmalate [cytoplasm]. Genes: peg.3118. EC 1.1.1.85
- (R)-2,3-Dihydroxy-3-methylbutanoate:NADP+ oxidoreductase (isomerizing) (rxn03068): NADP(+) + (2R)-2,3-dihydroxy-3-methylbutanoate <=> NADPH + 3-hydroxy-3-methyl-2-oxobutanoate + H(+) [cytoplasm]. Genes: peg.4692. EC 1.1.1.86
- R01652 (rxn01208): (2S)-2-isopropyl-3-oxosuccinate + H(+) => CO2 + 4-methyl-2-oxopentanoate [cytoplasm]. EC 1.1.1.85
- 4-phospho-D-erythronate:NAD+ 2-oxidoreductase (rxn02939): NADH + (R)-3-hydroxy-2-oxo-4-phosphooxybutanoate + H(+) <=> 4-phospho-D-erythronate + NAD(+) [cytoplasm]. Genes: peg.1376. EC 1.1.1.290
- 3-Phospho-D-glycerate:NAD+ 2-oxidoreductase (rxn01101): NADH + H(+) + 3-phosphooxypyruvate <=> NAD(+) + (2R)-3-phosphoglycerate [cytoplasm]. Genes: peg.1297 or peg.317. EC 1.1.1.95
- Shikimate:NADP+ 3-oxidoreductase (rxn01740): NADP(+) + shikimate <=> NADPH + H(+) + 3-dehydroshikimate [cytoplasm]. Genes: peg.245 or peg.25. EC 1.1.1.25
- oxalosuccinate carboxy-lyase (2-oxoglutarate-forming) (rxn00199): (S)-oxalosuccinate + H(+) => 2-oxoglutarate + CO2 [cytoplasm]. Genes: peg.2623 and peg.2624. EC 1.1.1.42
- (R)-Glycerate:NADP+ oxidoreductase (rxn01281): (R)-glycerate + NADP(+) <=> NADPH + H(+) + 2-hydroxy-3-oxopropanoate [cytoplasm]. Genes: peg.1501 or peg.1577 or peg.3312. EC 1.1.1.60
- NAD-dependent threonine 4-phosphate dehydrogenase (rxn03951): NADH + (2S)-2-amino-3-oxo-4-(phosphonatooxy)butanoate(3-) + 2 H(+) <=> NAD(+) + 4-(phosphooxy)-L-threonine [cytoplasm]. Genes: peg.2212 or peg.594. EC 1.1.1.262
- R07406 (rxn05116): (2S)-2-amino-3-oxo-4-(phosphonatooxy)butanoate(3-) + 2 H(+) => 3-amino-2-oxopropyl phosphate + CO2 [cytoplasm]. EC 1.1.1.262
- (R,R)-Butane-2,3-diol:NAD+ oxidoreductase (rxn02112): ACTN + NADH + H(+) <=> NAD(+) + (R,R)-butane-2,3-diol [cytoplasm]. Genes: peg.4152. EC 1.1.1.4
- 4-methyl-3-oxo-hexanoyl-ACP:NADP+ oxidoreductase (rxn05360): 4-methyl-3-hydroxy-hexanoyl-ACP + NADP(+) <=> 4-methyl-3-oxo-hexanoyl-ACP + NADPH [cytoplasm]. Genes: peg.4784 or peg.2967. EC 1.1.1.0
- 6-methyl-3-oxo-octanoyl-ACP:NADP+ oxidoreductase (rxn05364): 6-methyl-3-hydroxy-octanoyl-ACP + NADP(+) <=> 6-methyl-3-oxo-octanoyl-ACP + NADPH [cytoplasm]. Genes: peg.4784 or peg.2967. EC 1.1.1.0
- 8-methyl-3-oxo-decanoyl-ACP:NADP+ oxidoreductase (rxn05368): 8-methyl-3-hydroxy-decanoyl-ACP + NADP(+) <=> 8-methyl-3-oxo-decanoyl-ACP + NADPH [cytoplasm]. Genes: peg.4784 or peg.2967. EC 1.1.1.0
- 10-methyl-3-oxo-dodecanoyl-ACP:NADP+ oxidoreductase (rxn05372): NADP(+) + 10-methyl-3-hydroxy-dodecanoyl-ACP <=> NADPH + 10-methyl-3-oxo-dodecanoyl-ACP [cytoplasm]. Genes: peg.4784 or peg.2967. EC 1.1.1.0
- 12-methyl-3-oxo-tetra-decanoyl-ACP:NADP+ oxidoreductase (rxn05376): NADP(+) + 12-methyl-3-hydroxy-tetra-decanoyl-ACP <=> NADPH + 12-methyl-3-oxo-tetra-decanoyl-ACP [cytoplasm]. Genes: peg.4784 or peg.2967. EC 1.1.1.0
- 14-methyl-3-oxo-hexa-decanoyl-ACP:NADP+ oxidoreductase (rxn05380): NADP(+) + 14-methyl-3-hydroxy-hexa-decanoyl-ACP <=> NADPH + 14-methyl-3-oxo-hexa-decanoyl-ACP [cytoplasm]. Genes: peg.4784 or peg.2967. EC 1.1.1.0
- 5-methyl-3-oxo-hexanoyl-ACP:NADP+ oxidoreductase (rxn05385): 5-methyl-3-hydroxy-hexanoyl-ACP + NADP(+) <=> 5-methyl-3-oxo-hexanoyl-ACP + NADPH [cytoplasm]. Genes: peg.4784 or peg.2967. EC 1.1.1.0
- 7-methyl-3-oxo-octanoyl-ACP:NADP+ oxidoreductase (rxn05389): 7-methyl-3-hydroxy-octanoyl-ACP + NADP(+) <=> 7-methyl-3-oxo-octanoyl-ACP + NADPH [cytoplasm]. Genes: peg.4784 or peg.2967. EC 1.1.1.0
- 9-methyl-3-oxo-decanoyl-ACP:NADP+ oxidoreductase (rxn05393): 9-methyl-3-hydroxy-decanoyl-ACP + NADP(+) <=> 9-methyl-3-oxo-decanoyl-ACP + NADPH [cytoplasm]. Genes: peg.4784 or peg.2967. EC 1.1.1.0
- 11-methyl-3-oxo-dodecanoyl-ACP:NADP+ oxidoreductase (rxn05397): NADP(+) + 11-methyl-3-hydroxy-dodecanoyl-ACP <=> NADPH + 11-methyl-3-oxo-dodecanoyl-ACP [cytoplasm]. Genes: peg.4784 or peg.2967. EC 1.1.1.0
- 13-methyl-3-oxo-tetra-decanoyl-ACP:NADP+ oxidoreductase (rxn05401): NADP(+) + 13-methyl-3-hydroxy-tetra-decanoyl-ACP <=> NADPH + 13-methyl-3-oxo-tetra-decanoyl-ACP [cytoplasm]. Genes: peg.4784 or peg.2967. EC 1.1.1.0
- 15-methyl-3-oxo-hexa-decanoyl-ACP:NADP+ oxidoreductase (rxn05405): NADP(+) + 15-methyl-3-hydroxy-hexa-decanoyl-ACP <=> NADPH + 15-methyl-3-oxo-hexa-decanoyl-ACP [cytoplasm]. Genes: peg.4784 or peg.2967. EC 1.1.1.0
- 4-methyl-3-oxo-pentanoyl-ACP:NADP+ oxidoreductase (rxn05410): 4-methyl-3-hydroxy-pentanoyl-ACP + NADP(+) <=> 4-methyl-3-oxo-pentanoyl-ACP + NADPH [cytoplasm]. Genes: peg.4784 or peg.2967. EC 1.1.1.0
- 6-methyl-3-oxo-heptanoyl-ACP:NADP+ oxidoreductase (rxn05414): 6-methyl-3-hydroxy-heptanoyl-ACP + NADP(+) <=> 6-methyl-3-oxo-heptanoyl-ACP + NADPH [cytoplasm]. Genes: peg.4784 or peg.2967. EC 1.1.1.0
- 8-methyl-3-oxo-nonanoyl-ACP:NADP+ oxidoreductase (rxn05418): 8-methyl-3-hydroxy-nonanoyl-ACP + NADP(+) <=> 8-methyl-3-oxo-nonanoyl-ACP + NADPH [cytoplasm]. Genes: peg.4784 or peg.2967. EC 1.1.1.0
- 10-methyl-3-oxo-undecanoyl-ACP:NADP+ oxidoreductase (rxn05422): NADP(+) + 10-methyl-3-hydroxy-undecanoyl-ACP <=> NADPH + 10-methyl-3-oxo-undecanoyl-ACP [cytoplasm]. Genes: peg.4784 or peg.2967. EC 1.1.1.0
- 12-methyl-3-oxo-tridecanoyl-ACP:NADP+ oxidoreductase (rxn05426): NADP(+) + 12-methyl-3-hydroxy-tridecanoyl-ACP <=> NADPH + 12-methyl-3-oxo-tridecanoyl-ACP [cytoplasm]. Genes: peg.4784 or peg.2967. EC 1.1.1.0
- 14-methyl-3-oxo-pentadecanoyl-ACP:NADP+ oxidoreductase (rxn05430): NADP(+) + 14-methyl-3-hydroxy-pentadecanoyl-ACP <=> NADPH + 14-methyl-3-oxo-pentadecanoyl-ACP [cytoplasm]. Genes: peg.4784 or peg.2967. EC 1.1.1.0
- 3-Hydroxyoctodecanoyl-ACP:NADP+ oxidoreductase (rxn05461): 3-Hydroxyoctodecanoyl-ACP + NADP(+) <=> 3-Oxooctodecanoyl-ACP + NADPH [cytoplasm]. Genes: peg.4784 or peg.2967. EC 1.1.1.0
- 3-Hydroxy-2-methylpropanoate:NAD+ oxidoreductase (rxn01480): NADH + H(+) + 2-methyl-3-oxopropanoate <=> 3-hydroxy-2-methylpropanoate + NAD(+) [cytoplasm]. Genes: peg.1738 or peg.3014 or peg.5185 or peg.1629 or peg.3569 or peg.744. EC 1.1.1.31
- dTDP-6-deoxy-L-mannose:NADP+ 4-oxidoreductase (rxn02003): dTDP-4-dehydro-beta-L-rhamnose + NADPH + H(+) <=> dTDP-beta-L-rhamnose + NADP(+) [cytoplasm]. Genes: peg.5159 or peg.4068. EC 1.1.1.133
- GDP-D-mannose:NAD+ 6-oxidoreductase (rxn00638): GDP-alpha-D-mannose + 2 NAD(+) + H2O <=> 2 NADH + 3 H(+) + GDP-alpha-D-mannuronate [cytoplasm]. Genes: peg.3540. EC 1.1.1.132
- L-histidinal:NAD+ oxidoreductase (rxn00863): L-histidine + NADH + 2 H(+) <=> NAD(+) + L-histidinal + H2O [cytoplasm]. Genes: peg.4448. EC 1.1.1.23
- L-Histidinol:NAD+ oxidoreductase (rxn02159): L-histidinol + NAD(+) <=> NADH + H(+) + L-histidinal [cytoplasm]. Genes: peg.4448. EC 1.1.1.23
- (S)-Lactate:ferricytochrome-c 2-oxidoreductase (rxn00145): (S)-lactate + 2 Cytochrome c3 <=> pyruvate + 2 Cytochrome c2 [cytoplasm]. Genes: peg.4769 or peg.2382. EC 1.1.2.3
- acyl-CoA dehydrogenase (decanoyl-CoA) (rxn10012): NADH + (2E)-decenoyl-CoA + H(+) => decanoyl-CoA + NAD(+) [cytoplasm]. Genes: peg.1632 or peg.2815 or peg.4435 or peg.4976. EC 1.1.1, 1.3.99.3
- 1-Deoxy-D-xylulose-5-phosphate isomeroreductase (rxn03958): NADP(+) + 2-C-methyl-D-erythritol 4-phosphate <=> NADPH + H(+) + 1-deoxy-D-xylulose 5-phosphate [cytoplasm]. Genes: peg.3650. EC 1.1.1.267
- 2,3-Dihydroxy-3-methylbutanoate:NADP+ oxidoreductase (isomerizing) (rxn02186): (2S)-2-acetolactate + NADPH + H(+) <=> NADP(+) + (2R)-2,3-dihydroxy-3-methylbutanoate [cytoplasm]. Genes: peg.4692. EC 1.1.1.86
- (S)-hydroxyhexanoyl-CoA:NAD+ oxidoreductase (rxn03249): 3-oxohexanoyl-CoA + NADH + H(+) <=> (3S)-hydroxyhexanoyl-CoA + NAD(+) [cytoplasm]. Genes: peg.5185. EC 1.1.1.35
- (S)-3-hydroxydodecanoyl-CoA:NAD+ oxidoreductase (rxn03242): NADH + 3-oxododecanoyl-CoA + H(+) <=> (3S)-3-hydroxydodecanoyl-CoA + NAD(+) [cytoplasm]. Genes: peg.5185. EC 1.1.1.35, 1.1.1.211
- (S)-3-Hydroxytetradecanoyl-CoA:NAD+ oxidoreductase (rxn06777): 3-oxotetradecanoyl-CoA + NADH + H(+) <=> (3S)-hydroxytetradecanoyl-CoA + NAD(+) [cytoplasm]. Genes: peg.5185. EC 1.1.1.35, 1.1.1.211
- (2S,3S)-3-hydroxy-2-methylbutanoyl-CoA:NAD+ oxidoreductase (rxn02933): 2-methyl-3-oxobutanoyl-CoA + NADH + H(+) <=> (2S,3S)-3-hydroxy-2-methylbutanoyl-CoA + NAD(+) [cytoplasm]. Genes: peg.5185. EC 1.1.1.35, 1.1.1.178
- IMP:NAD+ oxidoreductase (rxn00834): IMP + NAD(+) + H2O <=> XMP + NADH + H(+) [cytoplasm]. Genes: peg.3769. EC 1.1.1.205
- (R)-2,3-Dihydroxy-3-methylpentanoate:NADP+ oxidoreductase (isomerizing) (rxn03435): (R)-3-hydroxy-3-methyl-2-oxopentanoate + NADPH + H(+) <=> (2R,3R)-2,3-dihydroxy-3-methylpentanoate + NADP(+) [cytoplasm]. Genes: peg.4692. EC 1.1.1.86
- 2-Acetolactate methylmutase (rxn02187): (2S)-2-acetolactate <=> 3-hydroxy-3-methyl-2-oxobutanoate [cytoplasm]. Genes: peg.4692. EC 1.1.1.86, 5.4.99.3
- (S)-3-Hydroxybutanoyl-CoA:NAD+ oxidoreductase (rxn01451): acetoacetyl-CoA + NADH + H(+) <=> (3S)-3-hydroxybutanoyl-CoA + NAD(+) [cytoplasm]. Genes: peg.5185. EC 1.1.1.35
- beta-D-Glucose-6-phosphate:NADP+ 1-oxoreductase (rxn01975): 6-phospho-D-glucono-1,5-lactone + NADPH + H(+) <=> beta-D-glucose 6-phosphate + NADP(+) [cytoplasm]. Genes: peg.3183 or peg.5436. EC 1.1.1.49
- Isocitrate:NADP+ oxidoreductase (rxn01387): (S)-oxalosuccinate + NADPH + H(+) <=> NADP(+) + isocitrate(3-) [cytoplasm]. Genes: peg.2623 and peg.2624. EC 1.1.1.42
- (S)-3-Hydroxybutanoyl-CoA:NADP+ oxidoreductase (rxn01452): acetoacetyl-CoA + NADPH + H(+) <=> (3S)-3-hydroxybutanoyl-CoA + NADP(+) [cytoplasm]. Genes: peg.1629 or peg.5383. EC 1.1.1.157
- (S)-2-Aceto-2-hydroxybutanoate:NADP+ oxidoreductase (isomerizing) (rxn03436): (R)-3-hydroxy-3-methyl-2-oxopentanoate <=> (S)-2-ethyl-2-hydroxy-3-oxobutanoate [cytoplasm]. Genes: peg.4692. EC 1.1.1.86, 5.4.99.3
- (S)-3-Hydroxyhexadecanoyl-CoA:NAD+ oxidoreductase (rxn03239): 3-oxohexadecanoyl-CoA + NADH + H(+) <=> (3S)-hydroxyhexadecanoyl-CoA + NAD(+) [cytoplasm]. Genes: peg.5185. EC 1.1.1.35, 1.1.1.211
- (S)-Malate:(acceptor) oxidoreductase (rxn00935): FADH2 + 2 H(+) + oxaloacetate <=> FAD + (S)-malate [cytoplasm]. Genes: peg.4640 or peg.3452. EC 1.1.5.4
- sn-Glycerol-3-phosphate:(acceptor) 2-oxidoreductase (rxn00616): FADH2 + 2 H(+) + dihydroxyacetone phosphate <=> FAD + sn-glycerol 3-phosphate [cytoplasm]. Genes: peg.3025 or peg.3584. EC 1.1.5.3
- (R)-Lactate:NAD+ oxidoreductase (rxn00500): NADH + H(+) + pyruvate <=> NAD(+) + (R)-lactate [cytoplasm]. Genes: peg.928. EC 1.1.1.28
- lactate oxidation (rxn08792): ubiquinol-8 + pyruvate <=> ubiquinone-8 + (S)-lactate [cytoplasm]. Genes: peg.4769 or peg.2382. EC 1.1.2.3
- L-Lactate dehydrogenase (menaquinone) (rxn08793): menaquinone-8 + (S)-lactate => menaquinol-8 + pyruvate [cytoplasm]. Genes: peg.4769 or peg.2382. EC 1.1.2.3
- (S)-malate:NAD+ oxidoreductase (decarboxylating) (rxn00159): (S)-malate + NAD(+) => NADH + CO2 + pyruvate [cytoplasm]. Genes: peg.3471. EC 1.1.1.38
- FAD-dependent malate dehydrogenase (rxn08900): (S)-malate + ubiquinone-8 <=> ubiquinol-8 + oxaloacetate [cytoplasm]. Genes: peg.4640 or peg.3452. EC 1.1.5.4
- Malate dehydrogenase (menaquinone 8 as acceptor) (rxn08901): (S)-malate + menaquinone-8 => menaquinol-8 + oxaloacetate [cytoplasm]. Genes: peg.4640 or peg.3452. EC 1.1.99.16
- (S)-Malate:NADP+ oxidoreductase(oxaloacetate-decarboxylating) (rxn00161): (S)-malate + NADP(+) => NADPH + CO2 + pyruvate [cytoplasm]. Genes: peg.5043. EC 1.1.1.40
- D-gluconate:NADP+ 2-oxidoreductase (rxn01277): D-gluconate + NADP(+) <=> 2-dehydro-D-gluconate + NADPH + H(+) [cytoplasm]. Genes: peg.3895. EC 1.1.1.215
- (S)-hydroxyoctanoyl-CoA:NAD+ oxidoreductase (rxn03246): 3-oxooctanoyl-CoA + NADH + H(+) <=> (3S)-hydroxyoctanoyl-CoA + NAD(+) [cytoplasm]. Genes: peg.5185. EC 1.1.1.35
- D-Mannitol:NAD+ 2-oxidoreductase (rxn00629): NADH + D-fructose + H(+) <=> D-mannitol + NAD(+) [cytoplasm]. Genes: peg.2342. EC 1.1.1.67
- UDP-glucose:NAD+ 6-oxidoreductase (rxn00211): UDP-alpha-D-glucuronate + 2 NADH + 3 H(+) <=> UDP-alpha-D-glucose + 2 NAD(+) + H2O [cytoplasm]. Genes: peg.2022 or peg.3159 or peg.3559. EC 1.1.1.22
- 5-carboxymethyl-2-hydroxymuconic-semialdehyde:NAD+ oxidoreductase (rxn03055): NADH + 5-oxopent-3-ene-1,2,5-tricarboxylic acid <=> 5-Carboxymethyl-2-hydroxymuconic semialdehyde + NAD(+) + H(+) + H2O [cytoplasm]. Genes: peg.4122. EC 1.1.1.312, 1.2.1.60
- (S)-hydroxydecanoyl-CoA:NAD+ oxidoreductase (rxn03244): 3-oxodecanoyl-CoA + NADH + H(+) <=> (3S)-hydroxydecanoyl-CoA + NAD(+) [cytoplasm]. Genes: peg.5185. EC 1.1.1.35, 1.1.1.211
- D-Gluconate:(acceptor) 2-oxidoreductase (rxn01279): FADH2 + 2-dehydro-D-gluconate + 2 H(+) <=> D-gluconate + FAD [cytoplasm]. Genes: peg.2264 and peg.2265 and peg.2266. EC 1.1.99.3
- D-glucose-6-phosphate:NADP+ 1-oxidoreductase (rxn00604): 6-phospho-D-glucono-1,5-lactone + NADPH + H(+) <=> D-glucose 6-phosphate + NADP(+) [cytoplasm]. Genes: peg.3183 or peg.5436. EC 1.1.1.49
- 5-amino-6-(5-phosphoribitylamino)uracil:NADP+ 1'-oxidoreductase (rxn02474): 5-Amino-6--5-phosphoribitylaminouracil + NADP(+) <=> 5-Amino-6--5-phosphoribosylaminouracil + NADPH + H(+) [cytoplasm]. Genes: peg.4055. EC 1.1.1.193
- (R)-3-Hydroxybutanoate:NAD+ oxidoreductase (rxn00992): NADH + H(+) + acetoacetate <=> (R)-3-hydroxybutanoate + NAD(+) [cytoplasm]. Genes: peg.2003. EC 1.1.1.30
- sn-Glycerol-3-phosphate:NAD+ 2-oxidoreductase (rxn00611): NADH + H(+) + dihydroxyacetone phosphate <=> NAD(+) + sn-glycerol 3-phosphate [cytoplasm]. Genes: peg.1615. EC 1.1.1.94, 1.1.1.8
- sn-glycerol 3-phosphate:ubiquinone-8 oxidoreductase (rxn08556): ubiquinone-8 + sn-glycerol 3-phosphate => ubiquinol-8 + dihydroxyacetone phosphate [cytoplasm]. Genes: peg.3025. EC 1.1.5.3
- glycerol-3-phosphate dehydrogenase (menaquinone-8) (rxn08557): menaquinone-8 + sn-glycerol 3-phosphate => menaquinol-8 + dihydroxyacetone phosphate [cytoplasm]. Genes: peg.3025. EC 1.1.99.5
- Glycerol:NAD+ oxidoreductase (rxn00763): NADH + D-glyceraldehyde + H(+) <=> NAD(+) + glycerol [cytoplasm]. Genes: peg.1991. EC 1.1.1.1
- ethanol:NAD+ oxidoreductase (rxn00543): ethanol + NAD(+) <=> NADH + H(+) + acetaldehyde [cytoplasm]. Genes: peg.1991. EC 1.1.1.1, 1.1.1.284
- R03758 (rxn02666): (2S)-2-amino-3-oxobutanoate + H(+) => aminoacetone + CO2 [cytoplasm]. EC 1.1.1.381
- R08557 (rxn10770): NADH + H(+) + betaine aldehyde <=> NAD(+) + choline [cytoplasm]. Genes: peg.4099 or peg.5369. EC 1.1.1.1
- 2-dehydro-L-idonate:NADP+ 5-oxidoreductase (rxn08345): 2-Dehydro-L-gulonate + NADP(+) <=> NADPH + 2,5-didehydro-D-gluconate [cytoplasm]. Genes: peg.4166. EC 1.1.1.274
- (R)-Pantoate:NADP+ 2-oxidoreductase (rxn01790): NADP(+) + (R)-pantoate <=> NADPH + H(+) + 2-dehydropantoate [cytoplasm]. Genes: peg.1753 or peg.4692 or peg.4397. EC 1.1.1.169, 1.1.1.86
- sn-Glycerol-3-phosphate:NADP+ 2-oxidoreductase (rxn00612): NADP(+) + sn-glycerol 3-phosphate <=> NADPH + H(+) + dihydroxyacetone phosphate [cytoplasm]. Genes: peg.1615. EC 1.1.1.94
- anaerobic glycerol-3-phosphate dehydrogenase (rxn08558): sn-glycerol 3-phosphate + 2-demethylmenaquinone-8 => 2-demethylmenaquinol-8 + dihydroxyacetone phosphate [cytoplasm]. Genes: peg.3025. EC 1.1.5.3
